# Nitrogen metabolism - Vibrio splendidus
KEGG pathway vsl00910
Organism: Vibrio splendidus (Prokaryotes > Bacteria > other Gammaproteobacteria > Vibrio)
Projected from a reference pathway through KEGG orthologs, so not all of it need apply to this organism.
Class: Metabolism > Energy metabolism

## Dissimilatory nitrate reduction, nitrate => ammonia (module M00530, complete in this genome)
(1) Nitrate => Nitrite. Nitrite + Acceptor + H2O <=> Nitrate + Reduced acceptor (R00798, EC 1.7.99.-). Catalysed by assimilatory nitrate reductase catalytic subunit: LTQ54_22010; nitrate reductase (cytochrome): napA (LTQ54_20070); nitrate reductase (cytochrome), electron transfer subunit: LTQ54_20065. Alternatively: 2 Ferrocytochrome + Nitrate <=> 2 Ferricytochrome + Nitrite + H2O (R03071, EC 1.9.6.1). Catalysed by nitrate reductase (cytochrome): napA.
(2) Nitrite => Ammonia. Ammonia + 3 NAD+ + 2 H2O <=> Nitrite + 3 NADH + 3 H+ (R00787, EC 1.7.1.15). Catalysed by nitrite reductase (NADH) large subunit: nirB (LTQ54_20410), nirB (LTQ54_22015); nitrite reductase (NADH) small subunit: nirD (LTQ54_20415), nirD (LTQ54_22020). Alternatively: Ammonia + 2 H2O + 6 Ferricytochrome c <=> Nitrite + 6 Ferrocytochrome c + 6 H+ (R05712, EC 1.7.2.2). Catalysed by nitrite reductase (cytochrome c-552): nrfA (LTQ54_14900).

## Further reactions
Carbamoyl phosphate => Carbamate. ATP + Carbamate <=> ADP + Carbamoyl phosphate (R01395, EC 2.7.2.2). Catalysed by carbamate kinase: arcC (LTQ54_09805), LTQ54_16875.
Ammonia => L-Glutamine. ATP + L-Glutamate + Ammonia <=> ADP + Orthophosphate + L-Glutamine (R00253, EC 6.3.1.2). Catalysed by glutamine synthetase: glnA (LTQ54_08185).
L-Glutamate <=> Ammonia. L-Glutamate + NAD+ + H2O <=> 2-Oxoglutarate + Ammonia + NADH + H+ (R00243, EC 1.4.1.2). Catalysed by glutamate dehydrogenase: LTQ54_00145.
L-Glutamate <=> Ammonia. L-Glutamate + NADP+ + H2O <=> 2-Oxoglutarate + Ammonia + NADPH + H+ (R00248, EC 1.4.1.13). Catalysed by glutamate synthase (NADPH) large chain: gltB (LTQ54_06350), gltB (LTQ54_06360); glutamate synthase (NADPH) small chain: LTQ54_06355, LTQ54_06365.
L-Glutamine => L-Glutamate. 2 L-Glutamate + NADP+ <=> L-Glutamine + 2-Oxoglutarate + NADPH + H+ (R00114, EC 1.4.1.13). Catalysed by glutamate synthase (NADPH) large chain: gltB; glutamate synthase (NADPH) small chain: LTQ54_06355, LTQ54_06365.
CO2 => HCO3-. HCO3- + H+ <=> CO2 + H2O (R10092, EC 4.2.1.1). Catalysed by carbonic anhydrase: can (LTQ54_11500).
Hydroxylamine => Ammonia. Ammonia + NAD+ + H2O <=> Hydroxylamine + NADH + H+ (R00143, EC 1.7.99.1). Catalysed by hydroxylamine reductase: hcp (LTQ54_22790).

## Other genes on the map
LTQ54_22025: NarK family nitrate/nitrite MFS transporter [K02575]

## Modules complete in this genome
Dissimilatory nitrate reduction, nitrate => ammonia (M00530)
